Carbohydrate-active enzymes of one genome, by CAZy family (locus or protein name [GenBank protein]).
Glycoside Hydrolases (GH) in 18 proteins; GlycosylTransferases (GT) in 53 proteins; Carbohydrate Esterases (CE) in 3 proteins; Carbohydrate-Binding Modules (CBM) in 9 proteins

GH2 (1): BTO05_07455 [ARV09481.1]
GH3 (1): BTO05_02555 [ARV08574.1]
GH5 (1): BTO05_11285 [ARV10190.1]
GH16 (1): BTO05_07015 [ARV09402.1]
GH17 (2): BTO05_06985 [ARV09396.1]; BTO05_07000 [ARV09399.1]
GH20 (1): BTO05_07465 [ARV09483.1]
GH23 (1): BTO05_04200 [ARV08876.1]
GH23+CBM50+CBM50 (1): BTO05_08670 [ARV09711.1]
GH30 (1): BTO05_06995 [ARV09398.1]
GH31 (1): BTO05_03460 [ARV08740.1]
GH73+CBM50 (1): BTO05_06435 [ARV09292.1]
GH92 (1): BTO05_07470 [ARV09484.1]
GH113 (1): BTO05_10855 [ARV10109.1]
GH149 (1): BTO05_07005 [ARV09400.1]
GH158 (1): BTO05_00360 [ARV08165.1]
GH171 (1): BTO05_12460 [ARV10412.1]
GT2 (26): BTO05_04580 [ARV08944.1]; BTO05_10380 [ARV10021.1]; BTO05_12940 [ARV10492.1]; BTO05_04650 [ARV08958.1]; BTO05_12345 [ARV10390.1]; BTO05_10575 [ARV10058.1]; BTO05_06150 [ARV09244.1]; BTO05_04660 [ARV08959.1]; BTO05_12935 [ARV10491.1]; BTO05_12915 [ARV10488.1]; BTO05_12390 [ARV10399.1]; BTO05_04760 [ARV08976.1]; BTO05_04640 [ARV08956.1]; BTO05_12395 [ARV10400.1]; BTO05_10820 [ARV10102.1]; BTO05_10865 [ARV10111.1]; BTO05_04615 [ARV08951.1]; BTO05_08565 [ARV09692.1]; BTO05_10825 [ARV10103.1]; BTO05_04600 [ARV08948.1]; BTO05_11300 [ARV10193.1]; BTO05_12930 [ARV10490.1]; BTO05_00225 [ARV08140.1]; BTO05_04250 [ARV08884.1]; BTO05_03585 [ARV08762.1]; BTO05_02655 [ARV08593.1]
GT4 (12): BTO05_08490 [ARV09677.1]; BTO05_12910 [ARV10487.1]; BTO05_04620 [ARV08952.1]; BTO05_04605 [ARV08949.1]; BTO05_12385 [ARV10398.1]; BTO05_04590 [ARV08946.1]; BTO05_04630 [ARV08954.1]; BTO05_04595 [ARV08947.1]; BTO05_04570 [ARV08942.1]; BTO05_08560 [ARV09691.1]; BTO05_08530 [ARV09685.1]; BTO05_02550 [ARV08573.1]
GT5 (1): BTO05_07675 (fragment) [ARV09525.1]
GT9 (2): BTO05_08455 [ARV09670.1]; BTO05_12950 [ARV10493.1]
GT19 (1): BTO05_11115 [ARV10159.1]
GT28 (1): BTO05_11185 [ARV10172.1]
GT30 (1): BTO05_06965 [ARV09392.1]
GT51 (2): BTO05_08245 [ARV09630.1]; BTO05_09505 [ARV09866.1]
GT119 (2): BTO05_11845 [ARV10297.1]; BTO05_11180 [ARV10171.1]
GT121 (1): BTO05_08555 [ARV09690.1]
GTnc (4): BTO05_11280 [ARV10189.1]; BTO05_11795 [ARV10287.1]; BTO05_04080 [ARV08855.1]; BTO05_02020 [ARV08478.1]
CE4 (1): BTO05_07440 [ARV09478.1]
CE11 (1): BTO05_02090 [ARV08491.1]
CE14 (1): BTO05_01370 [ARV08358.1]
CBM50 (2): BTO05_02390 [ARV08543.1]; BTO05_03405 [ARV08729.1]
CBM50+CBM50+CBM50 (1): BTO05_04830 [ARV08989.1]
CBM102 (1): BTO05_06980 [ARV09395.1]
CBM102+CBM102+CBM102+CBM102+CBM102 (1): BTO05_07010 [ARV09401.1]
CBM102+GH16 (1): BTO05_01525 [ARV08385.1]
CBMnc (1): BTO05_04340 [ARV10719.1]

Name of this entry: Winogradskyella sp. PC-19.